Organism: Manihot esculenta
Source: MapMan bin assignment (MapMan store resource 540)

Genes assigned to this bin (1):
- LOC110614022 (protein FAF-like, chloroplastic)

MapMan bin: Phytohormone action > abscisic acid > perception and signalling > receptor activities > regulatory protein (EAR1)
Identifier: 11.1.2.1.3
Parent bin: Phytohormone action > abscisic acid > perception and signalling > receptor activities
